Pathway: Acute myeloid leukemia - Camelus bactrianus (Bactrian camel)
KEGG pathway cbai05221
Organism: Camelus bactrianus (Bactrian camel) (Eukaryotes > Animals > Mammals > Artiodactyla)
Derived from the reference map by orthology, which does not show that the pathway is active here.
Class: Human Diseases > Cancer: specific types

Interactions and regulation (reference wiring, genes placed by orthology):
Key: -> activation, -| inhibition, => induced expression, =| repressed expression, --- binding, -+- dissociation, ..> indirect effect, -/- lost interaction, ... state change.
KIT -> PIK3CA group (PIK3CA, PIK3CB, PIK3CD, PIK3R1, PIK3R3, PIK3R2); GRB2; STAT3/STAT5A/STAT5B
GRB2 -> SOS2/SOS1
SOS2/SOS1 -> HRAS/KRAS/NRAS
HRAS/KRAS/NRAS -> PIK3CA group; BRAF/RAF1/ARAF
PIK3CA group is linked to AKT2/AKT1/AKT3 via Phosphatidylinositol-3,4,5-trisphosphate
AKT2/AKT1/AKT3 -> CHUK/IKBKB/IKBKG; MTOR (phosphorylation)
AKT2/AKT1/AKT3 -| BAD (phosphorylation)
CHUK/IKBKB/IKBKG ..> NFKB1/RELA
MTOR -> RPS6KB1/RPS6KB2
BRAF/RAF1/ARAF -> MAP2K1/MAP2K2 (phosphorylation)
MAP2K1/MAP2K2 -> MAPK1/MAPK3 (phosphorylation)
STAT3/STAT5A/STAT5B => PIM1; PIM2
FLT3 -> PIK3CA group; GRB2; STAT3/STAT5A/STAT5B
FLT3 -| CEBPA; SPI1
SPI1 -/- CD14; ITGAM; FCGR1A
CEBPA -/- PER2
NRAS -> PIK3CA group; BRAF/RAF1/ARAF
KRAS -> PIK3CA group; BRAF/RAF1/ARAF
RUNX1 -/- CSF1R; MPO; CSF2
RUNX1/RUNX1T1 -| CEBPA; SPI1
RUNX1/RUNX1T1 => JUP
JUP => CCND1; MYC; PPARD
JUP --- TCF7 group (TCF7, TCF7L1, TCF7L2, LEF1)
SPI1 -/- CSF1R
RARA/PML => CCNA1/CCNA2; JUP; RARA/ZBTB16; MYC
RARA/PML -| SPI1
RARA/PML =| CEBPE; BCL2A1
RARA/ZBTB16 => CCNA1/CCNA2; JUP
RARA/ZBTB16 =| DUSP6

Genes:
PIK3CA (105063312): LOW QUALITY PROTEIN: phosphatidylinositol 4,5-bisphosphate 3-kinase catalytic subunit alpha isoform [K00922; EC 2.7.1.153]
PIK3CB (105066839): LOW QUALITY PROTEIN: phosphatidylinositol 4,5-bisphosphate 3-kinase catalytic subunit beta isoform [K00922; EC 2.7.1.153]
PIK3CD (105071167): LOW QUALITY PROTEIN: phosphatidylinositol 4,5-bisphosphate 3-kinase catalytic subunit delta isoform [K00922; EC 2.7.1.153]
BAD (105070634): bcl2-associated agonist of cell death isoform X1 [K02158]
BCL2A1 (105069130): hematopoietic Bcl-2-related protein A1 [K02162]
NFKB1 (105067913): nuclear factor NF-kappa-B p105 subunit isoform X1 [K02580]
TCF7 (105082121): transcription factor 7 [K02620]
PER2 (105063545): period circadian protein 2 [K02633]
PIK3R1 (105064416): phosphatidylinositol 3-kinase regulatory subunit alpha [K02649]
PIK3R3 (105065663): phosphatidylinositol 3-kinase regulatory subunit gamma [K02649]
PIK3R2 (105082679): phosphatidylinositol 3-kinase regulatory subunit beta [K02649]
HRAS (105069943): GTPase HRas isoform X1 [K02833]
SOS2 (105078489): son of sevenless homolog 2 [K03099]
SOS1 (105078987): son of sevenless homolog 1 [K03099]
GRB2 (105065653): growth factor receptor-bound protein 2 [K04364]
BRAF (105063019): serine/threonine-protein kinase B-raf [K04365; EC 2.7.11.1]
RAF1 (105067475): RAF proto-oncogene serine/threonine-protein kinase isoform X1 [K04366; EC 2.7.11.1]
MAP2K1 (105069422): dual specificity mitogen-activated protein kinase kinase 1 [K04368; EC 2.7.12.2]
MAP2K2 (105078209): dual specificity mitogen-activated protein kinase kinase 2 [K04369; EC 2.7.12.2]
MAPK1 (105069349): mitogen-activated protein kinase 1 [K04371; EC 2.7.11.24]
MAPK3 (105082839): mitogen-activated protein kinase 3 [K04371; EC 2.7.11.24]
MYC (105082940): myc proto-oncogene protein [K04377]
CD14 (105082208): monocyte differentiation antigen CD14 [K04391]
AKT2 (105062855): RAC-beta serine/threonine-protein kinase [K04456; EC 2.7.11.1]
AKT1 (105079975): RAC-alpha serine/threonine-protein kinase [K04456; EC 2.7.11.1]
AKT3 (105083596): RAC-gamma serine/threonine-protein kinase [K04456; EC 2.7.11.1]
CHUK (105081887): inhibitor of nuclear factor kappa-B kinase subunit alpha [K04467; EC 2.7.11.10]
TCF7L1 (105072093): transcription factor 7-like 1 [K04490]
TCF7L2 (105080737): transcription factor 7-like 2 isoform X1 [K04491]
LEF1 (105067944): lymphoid enhancer-binding factor 1 isoform X1 [K04492]
CCND1 (105070367): G1/S-specific cyclin-D1 [K04503]
PPARD (105064187): peroxisome proliferator-activated receptor delta [K04504]
RPS6KB1 (105065845): ribosomal protein S6 kinase beta-1 isoform X1 [K04688; EC 2.7.11.1]
RPS6KB2 (105070333): ribosomal protein S6 kinase beta-2 isoform X1 [K04688; EC 2.7.11.1]
STAT3 (105080116): signal transducer and activator of transcription 3 [K04692]
PIM1 (105064159): LOW QUALITY PROTEIN: serine/threonine-protein kinase pim-1 [K04702; EC 2.7.11.1]
RELA (105070689): transcription factor p65 [K04735]
CSF1R (105074289): macrophage colony-stimulating factor 1 receptor [K05090; EC 2.7.10.1]
KIT (105077673): LOW QUALITY PROTEIN: mast/stem cell growth factor receptor Kit [K05091; EC 2.7.10.1]
FLT3 (105066246): receptor-type tyrosine-protein kinase FLT3 [K05092; EC 2.7.10.1]
CSF2 (105082096): granulocyte-macrophage colony-stimulating factor [K05427]
ITGAM (105082773): integrin alpha-M [K06461]
FCGR1A (105071776): high affinity immunoglobulin gamma Fc receptor I-like isoform X1 [K06498]
CCNA1 (105066208): cyclin-A1 [K06627]
CCNA2 (105067120): cyclin-A2 [K06627]
MTOR (105070974): serine/threonine-protein kinase mTOR [K07203; EC 2.7.11.1]
IKBKB (105071245): inhibitor of nuclear factor kappa-B kinase subunit beta [K07209; EC 2.7.11.10]
IKBKG (105076053): NF-kappa-B essential modulator [K07210]
IKBKG (105076396): inhibitor of nuclear factor kappa-B kinase subunit gamma [K07210]
KRAS (105062297): GTPase KRas [K07827]
NRAS (105079555): GTPase NRas [K07828]
RUNX1 (105070210): runt-related transcription factor 1 [K08367]
RARA (105073239): retinoic acid receptor alpha [K08527]
PIM2 (105079402): serine/threonine-protein kinase pim-2 [K08806; EC 2.7.11.1]
ARAF (105079376): LOW QUALITY PROTEIN: serine/threonine-protein kinase A-Raf [K08845; EC 2.7.11.1]
CEBPA (105065000): CCAAT/enhancer-binding protein alpha [K09055]
SPI1 (105076446): transcription factor PU.1 [K09438]
CEBPE (105068774): CCAAT/enhancer-binding protein epsilon [K10051]
RUNX1T1 (105079620): protein CBFA2T1 [K10053]
PML (105069203): protein PML isoform X1 [K10054; EC 2.3.2.-]
ZBTB16 (105067856): zinc finger and BTB domain-containing protein 16 [K10055]
JUP (105079334): junction plakoglobin [K10056]
MPO (105065870): myeloperoxidase [K10789; EC 1.11.2.2]
STAT5A (105080117): signal transducer and activator of transcription 5A [K11223]
STAT5B (105080118): signal transducer and activator of transcription 5B isoform X1 [K11224]
DUSP6 (105067000): dual specificity protein phosphatase 6 [K21946; EC 3.1.3.16, 3.1.3.48]
